Threonine and Lysine Metabolism in Glutamicibacter arilaitensis Re117
Subsystem of EMBL GEMs Glutamicibacter arilaitensis Re117, a genome-scale metabolic model of Glutamicibacter arilaitensis Re117. It holds 13 reactions and 15 genes.
The model file names no subsystems; reactions are grouped by the subsystem or pathway that their identifiers have in BiGG, VMH, KEGG or MetaCyc, so a group may be only a fragment of its pathway.

reaction | equation | compartment | EC | gene rule | PMID
ASPK: Aspartate kinase | L-Aspartate + ATP ⇌ 4-Phospho-L-aspartate + ADP | cytosol | 2.7.2.4 | AARI_RS01960 | -
ASAD: Aspartate-semialdehyde dehydrogenase | L-Aspartate 4-semialdehyde + NADP+ + Phosphate ⇌ 4-Phospho-L-aspartate + H+ + NADPH | cytosol | 1.2.1.11 | asd | -
ATHRDHr: L-allo-threonine dehydrogenase | L-Allo-threonine + NADP+ ⇌ L-2-Amino-3-oxobutanoate + H+ + NADPH | cytosol | 1.1.1.381 | AARI_RS10040 | -
HSDy: Homoserine dehydrogenase (NADPH) | L-Homoserine + NADP+ ⇌ L-Aspartate 4-semialdehyde + H+ + NADPH | cytosol | 1.1.1.3 | AARI_RS06905 | -
DHDPS: Dihydrodipicolinate synthase | L-Aspartate 4-semialdehyde + Pyruvate → 2,3-Dihydrodipicolinate + H+ + 2 H2O | cytosol | - | dapA or AARI_RS08835 | -
DHDPRy: Dihydrodipicolinate reductase (NADPH) | 2,3-Dihydrodipicolinate + H+ + NADPH → NADP+ + 2,3,4,5-Tetrahydrodipicolinate | cytosol | 1.3.1.26 | dapB | -
THDPS: Tetrahydrodipicolinate succinylase | H2O + Succinyl-CoA + 2,3,4,5-Tetrahydrodipicolinate → CoA + N-Succinyl-2-L-amino-6-oxoheptanedioate | cytosol | 2.3.1.117 | dapD | -
SDPTA: Succinyldiaminopimelate transaminase | 2-Oxoglutarate + N-Succinyl-LL-2,6-diaminoheptanedioate ⇌ L-Glutamate + N-Succinyl-2-L-amino-6-oxoheptanedioate | cytosol | 2.6.1.17 | WP_013348798.1 or dapC | -
HSK: Homoserine kinase | ATP + L-Homoserine → ADP + H+ + O-Phospho-L-homoserine | cytosol | 2.7.1.39 | thrB | -
THRS: Threonine synthase | H2O + O-Phospho-L-homoserine → Phosphate + L-Threonine | cytosol | 4.2.3.1 | thrC | -
SDPDS: Succinyl-diaminopimelate desuccinylase | H2O + N-Succinyl-LL-2,6-diaminoheptanedioate → LL-2,6-Diaminoheptanedioate + Succinate | cytosol | 3.5.1.18 | AARI_RS09155 | -
DAPE: Diaminopimelate epimerase | LL-2,6-Diaminoheptanedioate ⇌ Meso-2,6-Diaminoheptanedioate | cytosol | 5.1.1.7 | dapF | -
DAPDC: Diaminopimelate decarboxylase | Meso-2,6-Diaminoheptanedioate + H+ → CO2 + L-Lysine | cytosol | 4.1.1.20 | lysA | -